Archaeal ribosomal proteins in Nanobdella aerobiophila

Genome GCF_023169545.1 (Other_Archaea); 26 of 33 orthologous groups present.

- Rpl7Ae, Ribosomal protein L7Ae (RNA K-turn-binding protein) (COG1358): MJ2HA_RS03035 (WP_258393074.1, 129 aa)
- RPP1A, Ribosomal protein L12E/L44/L45/RPP1/RPP2 (COG2058): MJ2HA_RS00275 (WP_259369955.1, 100 aa)
- RPL14A, Ribosomal protein L14E/L6E/L27E (COG2163): MJ2HA_RS03375 (WP_258393138.1, 118 aa)
- RPL15A, Ribosomal protein L15E (COG1632): MJ2HA_RS01435 (WP_258393487.1, 171 aa)
- RPL18A, Ribosomal protein L18E (COG1727): MJ2HA_RS01095 (WP_258393424.1, 121 aa)
- RPL19A, Ribosomal protein L19E (COG2147): MJ2HA_RS03705 (WP_258393201.1, 149 aa)
- RPL20A, Ribosomal protein L20A (L18A) (COG2157): MJ2HA_RS00965 (WP_258393402.1, 98 aa)
- RPL21A, Ribosomal protein L21E (COG2139): MJ2HA_RS00185 (WP_258393258.1, 97 aa)
- RPL24A, Ribosomal protein L24E (COG2075): MJ2HA_RS02155 (WP_258392915.1, 58 aa)
- RPL30E, Ribosomal protein L30E (COG1911): MJ2HA_RS00610 (WP_258393337.1, 90 aa)
- RPL31A, Ribosomal protein L31E (COG2097): MJ2HA_RS01065 (WP_258393418.1, 109 aa)
- Rpl32e, Ribosomal protein L32E (COG1717): MJ2HA_RS03230 (WP_258393111.1, 124 aa)
- RPL34A, Ribosomal protein L34E (COG2174): MJ2HA_RS03370 (WP_258393137.1, 88 aa)
- Rpl35A, Ribosomal protein L35AE/L33A (COG2451): MJ2HA_RS03560 (WP_258393174.1, 114 aa)
- RPL43A, Ribosomal protein L37AE/L43A (COG1997): MJ2HA_RS03165 (WP_258393098.1, 71 aa)
- RPL37A, Ribosomal protein L37E (COG2126): MJ2HA_RS03685 (WP_258393197.1, 54 aa)
- RPL42A, Ribosomal protein L44E (COG1631): MJ2HA_RS02280 (WP_258392935.1, 104 aa)
- RPS3A, Ribosomal protein S3AE (COG1890): MJ2HA_RS02765 (WP_258393024.1, 200 aa)
- RPS4A, Ribosomal protein S4E (COG1471): MJ2HA_RS03245 (WP_258393114.1, 243 aa)
- RPS6A, Ribosomal protein S6E (S10) (COG2125): MJ2HA_RS02095 (WP_258392904.1, 130 aa)
- RPS8A, Ribosomal protein S8E (COG2007): MJ2HA_RS01405 (WP_259369958.1, 139 aa)
- RPS17A, Ribosomal protein S17E (COG1383): MJ2HA_RS02420 (WP_258392959.1, 65 aa)
- RPS19A, Ribosomal protein S19E (S16A) (COG2238): MJ2HA_RS03160 (WP_258393097.1, 167 aa)
- RPS24A, Ribosomal protein S24E (COG2004): MJ2HA_RS00480 (WP_258393311.1, 94 aa)
- RPS27ae, Ribosomal protein S27AE (COG1998): MJ2HA_RS00485 (WP_258393312.1, 66 aa)
- RPS28A, Ribosomal protein S28E/S33 (COG2053): MJ2HA_RS02160 (WP_258392916.1, 97 aa)
Not found in this genome: RPL13 (COG4352), RPL39 (COG2167), RPL40A (COG1552), RPS25 (COG4901), RPS26B (COG4830), RPS27A (COG2051), RPS30 (COG4919)
